Organism: Glycine soja

Inferred computationally, by protein orthology, from the curated rice pathway; names of forms and residue numbers follow that pathway's proteins.

Steps in order:

(1) Folatepolyglutamate(n)
Inputs: a folylpolyglutamate(n+1)
Outputs: L-Glu + a folylpolyglutamate(n)
Location: cytosol
Catalysed by: Homologues of gamma-glutamyl hydrolase precursor (LOC_OS05G44130.1), gamma-glutamyl-peptidase activity (EC 3.4.19.9)
Where:
  L-Glu = L-glutamate(1-)
  Homologues of gamma-glutamyl hydrolase precursor (LOC_OS05G44130.1) = any of LOC114376919, LOC114376495
Leads to: step 2

(2) a folylpolyglutamate(n)+L-glutamate+ATP->a folylpolyglutamate(n+1)+phosphate+ADP
Inputs: a folylpolyglutamate(n) + L-Glu + ATP
Outputs: a folylpolyglutamate(n+1) + Pi + ADP
Location: cytosol
Catalysed by: Homologues of folylpolyglutamate synthetase (LOC_OS10G35940.1), tetrahydrofolylpolyglutamate synthase activity (EC 6.3.2.17)
Where:
  Homologues of folylpolyglutamate synthetase (LOC_OS10G35940.1) = any of LOC114398644, LOC114385069, LOC114396683
Leads to: step 1

Members (5): LOC114376495, LOC114376919, LOC114385069, LOC114396683, LOC114398644

These steps make up the pathway: Folate polyglutamylation II
Plant Reactome R-GSO-1119484; GO: tetrahydrofolylpolyglutamate biosynthetic process (GO:0046901)

Part of: Cofactor biosyntheses